L-methionine biosynthesis via salvage pathway in Arenimonas caeni

Class: Amino-acid biosynthesis. Proteins placed by automatic annotation (unreviewed entries).

Sub-pathway: L-methionine from S-methyl-5-thio-alpha-D-ribose 1-phosphate
Step 1 of 6: S-methyl-5-thioribose-1-phosphate isomerase (EC 5.3.1.23). Genes: mtnA (C6N40_13010, A0A2P6M5T4)
  5-(methylsulfanyl)-alpha-D-ribose 1-phosphate = 5-(methylsulfanyl)-D-ribulose 1-phosphate [RHEA:19989]
  5-deoxy-alpha-D-ribose 1-phosphate = 5-deoxy-D-ribulose 1-phosphate [RHEA:61296]
Step 2 of 6: methylthioribulose 1-phosphate dehydratase (EC 4.2.1.109). Genes: mtnB (C6N40_12605, A0A2P6M608)
  5-(methylsulfanyl)-D-ribulose 1-phosphate = 5-methylsulfanyl-2,3-dioxopentyl phosphate + H2O [RHEA:15549]
Step 3 of 6: acireductone synthase (EC 3.1.3.77). Genes: mtnC (C6N40_12595, A0A2P6M665)
  5-methylsulfanyl-2,3-dioxopentyl phosphate + H2O = 1,2-dihydroxy-5-(methylsulfanyl)pent-1-en-3-one + phosphate [RHEA:21700]
Step 5 of 6: acireductone dioxygenase (Ni(2+)-requiring) (EC 1.13.11.53); acireductone dioxygenase (Fe(2+)-requiring) (EC 1.13.11.54). Genes: mtnD (C6N40_12600, A0A2P6M610)
  1,2-dihydroxy-5-(methylsulfanyl)pent-1-en-3-one + O2 = 3-(methylsulfanyl)propanoate + CO + formate + 2 H(+) [RHEA:14161]
  1,2-dihydroxy-5-(methylsulfanyl)pent-1-en-3-one + O2 = 4-methylsulfanyl-2-oxobutanoate + formate + 2 H(+) [RHEA:24504]
